Malonyl-CoA biosynthesis in Ditibartonella choladocola

Class: Lipid metabolism. Proteins placed by automatic annotation (unreviewed entries).

Sub-pathway: malonyl-CoA from acetyl-CoA
Step 1 of 1: biotin carboxylase (EC 6.3.4.14). Genes: BBC0122_013170 (A0A1U9MI58)
  N(6)-biotinyl-L-lysyl-[protein] + hydrogencarbonate + ATP = N(6)-carboxybiotinyl-L-lysyl-[protein] + ADP + phosphate + H(+) [RHEA:13501]
Step 1 of 1: acetyl-CoA carboxytransferase (EC 2.1.3.15). Genes: accD (BBC0122_001950, A0A1U9MEH6), accA (BBC0122_000390, A0A1U9MEP7)
  N(6)-carboxybiotinyl-L-lysyl-[protein] + acetyl-CoA = N(6)-biotinyl-L-lysyl-[protein] + malonyl-CoA [RHEA:54728]
